Fatty acid biosynthesis in Taylorella asinigenitalis MCE3

Class: Lipid metabolism. Proteins placed by automatic annotation (unreviewed entries).

Member: enoyl-[acyl-carrier-protein] reductase (NADH) (EC 1.3.1.9). Genes: TASI_0304 (G4QCF7)
  a 2,3-saturated acyl-[ACP] + NAD(+) = a (2E)-enoyl-[ACP] + NADH + H(+) [RHEA:10240]
Member: beta-ketoacyl-[acyl-carrier-protein] synthase III (EC 2.3.1.180). Genes: fabH (TASI_0536, G4QAK1)
  malonyl-[ACP] + acetyl-CoA + H(+) = 3-oxobutanoyl-[ACP] + CO2 + CoA [RHEA:12080]
Member: 3-oxoacyl-[acyl-carrier-protein] reductase (EC 1.1.1.100). Genes: TASI_0538 (G4QAK3)
  a (3R)-hydroxyacyl-[ACP] + NADP(+) = a 3-oxoacyl-[ACP] + NADPH + H(+) [RHEA:17397]
Member: beta-ketoacyl-[acyl-carrier-protein] synthase I (EC 2.3.1.41); beta-ketoacyl-[acyl-carrier-protein] synthase II (EC 2.3.1.179). Genes: TASI_0540 (G4QAK5)
  a fatty acyl-[ACP] + malonyl-[ACP] + H(+) = a 3-oxoacyl-[ACP] + holo-[ACP] + CO2 [RHEA:22836]
  (9Z)-hexadecenoyl-[ACP] + malonyl-[ACP] + H(+) = 3-oxo-(11Z)-octadecenoyl-[ACP] + holo-[ACP] + CO2 [RHEA:55040]
Other members. Genes: TASI_1385 (G4QA52), acpP (TASI_0539, G4QAK4)
